One subsystem of EMBL GEMs Clostridium tepidiprofundi DSM 19306, a genome-scale metabolic model of Clostridium tepidiprofundi DSM 19306: 4 reactions and 4 genes.
The model file names no subsystems; reactions are grouped by the subsystem or pathway that their identifiers have in BiGG, VMH, KEGG or MetaCyc, so a group may be only a fragment of its pathway.

- ATP + CO2 + Ammonium ⇌ ADP + Carbamoyl phosphate + 2 H+ in the cytosol. Carbamate kinase (EC 2.7.2.2), encoded by WP_066825882.1.
- L-Glutamate + H2O + Nicotinamide adenine dinucleotide ⇌ 2-Oxoglutarate + 2 H+ + Nicotinamide adenine dinucleotide - reduced + Ammonia in the cytosol. Glutamate dehydrogenase (NAD) (EC 1.4.1.3), no gene assigned.
- 2 H+ + 2 Nitric oxide + 2 Rubredoxin reduced → H2O + Nitrous oxide + 2 Rubredoxin oxidized in the cytosol. Nitric oxide reductase (rubredoxin), encoded by (WP_066822281.1 and WP_066826352.1) or (WP_066826349.1 and WP_066826352.1).
- 3 Menaquinol 8 [cytosol] + 2 H+ [periplasm] + Nitrite [periplasm] → 3 Menaquinone 8 [cytosol] + 2 H2O [periplasm] + Ammonium [periplasm]. Nitrite Reductase (Menaquinole-8, periplasm), no gene assigned.

Genes: WP_066825882.1, WP_066822281.1, WP_066826352.1, WP_066826349.1

Subsystem: Nitrogen metabolism